Organism: Scyliorhinus torazame. Proteins placed by automatic annotation (unreviewed entries).

Member: [heparan sulfate]-glucosamine N-sulfotransferase (EC 2.8.2.8). Genes: scyTo_0015861 (A0A401PZT5)
  alpha-D-glucosaminyl-[heparan sulfate](n) + 3'-phosphoadenylyl sulfate = N-sulfo-alpha-D-glucosaminyl-[heparan sulfate](n) + adenosine 3',5'-bisphosphate + 2 H(+) [RHEA:21980]
Member: protein xylosyltransferase (EC 2.4.2.26). Genes: scyTo_0007156 (A0A401NMJ3), scyTo_0010317 (A0A401P431)
  L-seryl-[protein] + UDP-alpha-D-xylose = 3-O-(beta-D-xylosyl)-L-seryl-[protein] + UDP + H(+) [RHEA:50192]
Other members. Genes: scyTo_0002544 (A0A401PJY8)

Pathway: heparan sulfate biosynthesis (glycan metabolism) in Scyliorhinus torazame.
